AGORA2 Oribacterium sinus F0268: Butanoate metabolism
Organism: Oribacterium sinus F0268
3 reactions and 2 genes.
Reactions are grouped by the subsystem they have in other AGORA2 strains.

1. acyl-CoA dehydrogenase (butanoyl-CoA), EC 1.3.8.1
   crotonoyl-CoA(4-) + proton + Nicotinamide adenine dinucleotide - reduced <-> Butanoyl-CoA + Nicotinamide adenine dinucleotide  (cytoplasm)
   Genes: g.2530.peg.624

2. acyl-CoA dehydrogenase (hexanoyl-CoA), EC 1.3.8.1
   proton + trans-Hex-2-enoyl-CoA + Nicotinamide adenine dinucleotide - reduced <-> Hexanoyl-CoA (n-C6:0CoA) + Nicotinamide adenine dinucleotide  (cytoplasm)
   Genes: g.2530.peg.624

3. acetoacetyl-CoA reductase reversible
   Acetoacetyl-CoA + proton + Nicotinamide adenine dinucleotide phosphate - reduced -> (S)-3-hydroxybutanoyl-CoA(4-) + Nicotinamide adenine dinucleotide phosphate  (cytoplasm)
   Genes: g.2530.peg.1653 or g.2530.peg.1653